Gut microbiome atlas model msp_1194: Valine, leucine and isoleucine degradation
Organism: unclassified Lachnoclostridium (metagenomic species pangenome msp_1194)
5 reactions.
The model file names no subsystems; reactions are grouped by the subsystem or pathway that their identifiers have in BiGG, VMH, KEGG or MetaCyc, so a group may be only a fragment of its pathway.

- ATP + Propionyl-CoA + H2CO3 => ADP + Phosphate + H+ + D-methylmalonyl-CoA in the cytosol. Propanoyl-CoA:carbon-dioxide ligase (ADP-forming) (EC 6.4.1.3), no gene assigned.
- 3-Hydroxyisovaleryl-CoA => H2O + Dimethylacryloyl-CoA in the cytosol. 3-Hydroxyisopentyl-CoA hydro-lyase (EC 4.2.1.17), no gene assigned.
- FADH2 + Dimethylacryloyl-CoA => FAD + Isovaleryl-CoA in the cytosol. 3-Methylbutanoyl-CoA:(acceptor) 2,3-oxidoreductase (EC 1.3.99.3, 1.3.99.10), no gene assigned.
- 2-methyl-3-hydroxy-butyryl-CoA <=> H2O + Tiglyl-CoA in the cytosol. (2S,3S)-3-Hydroxy-2-methylbutanoyl-CoA hydro-liase (EC 4.2.1.17), no gene assigned.
- H2O + Methacrylyl-CoA <=> (S)-3-Hydroxyisobutyryl-CoA in the cytosol. (S)-3-Hydroxyisobutyryl-CoA hydro-lyase (EC 4.2.1.17), no gene assigned.